L-isoleucine biosynthesis in Oceanobacillus zhaokaii

Class: Amino-acid biosynthesis. Proteins placed by automatic annotation (unreviewed entries).

Sub-pathway: L-isoleucine from 2-oxobutanoate
Step 1 of 4: acetolactate synthase (EC 2.2.1.6). Genes: CUC15_14885 (A0A345PJF6), ilvB (CUC15_14890, A0A345PJF7)
  2 pyruvate + H(+) = (2S)-2-acetolactate + CO2 [RHEA:25249]
Step 2 of 4: ketol-acid reductoisomerase (NADP(+)) (EC 1.1.1.86); ketol-acid reductoisomerase [NAD(P)(+)] (EC 1.1.1.383). Genes: ilvC (CUC15_14880, A0A345PJF5)
  (2R)-2,3-dihydroxy-3-methylbutanoate + NADP(+) = (2S)-2-acetolactate + NADPH + H(+) [RHEA:22068]
  (2R,3R)-2,3-dihydroxy-3-methylpentanoate + NADP(+) = (S)-2-ethyl-2-hydroxy-3-oxobutanoate + NADPH + H(+) [RHEA:13493]
Step 3 of 4: dihydroxy-acid dehydratase (EC 4.2.1.9). Genes: ilvD (CUC15_14895, A0A345PJF8)
  (2R)-2,3-dihydroxy-3-methylbutanoate = 3-methyl-2-oxobutanoate + H2O [RHEA:24809]
  (2R,3R)-2,3-dihydroxy-3-methylpentanoate = (S)-3-methyl-2-oxopentanoate + H2O [RHEA:27694]
Step 4 of 4: branched-chain-amino-acid transaminase (EC 2.6.1.42). Genes: CUC15_14915 (A0A345PJG2)
  L-leucine + 2-oxoglutarate = 4-methyl-2-oxopentanoate + L-glutamate [RHEA:18321]
  L-isoleucine + 2-oxoglutarate = (S)-3-methyl-2-oxopentanoate + L-glutamate [RHEA:24801]
  L-valine + 2-oxoglutarate = 3-methyl-2-oxobutanoate + L-glutamate [RHEA:24813]
